MapMan bin: Cell cycle organisation > mitosis and meiosis > metaphase to anaphase transition > Anaphase-Promoting Complex/Cyclosome (APC/C)-dependent ubiquitination > APC/C E3 ubiquitin protein ligase complex
Species: Helianthus annuus
Database: MapMan bin assignment (PLAZA 5.0)
Identifier: 13.3.3.1.1
Parent bin: Cell cycle organisation > mitosis and meiosis > metaphase to anaphase transition > Anaphase-Promoting Complex/Cyclosome (APC/C)-dependent ubiquitination
Child terms with annotated genes: Cell cycle organisation > mitosis and meiosis > metaphase to anaphase transition > Anaphase-Promoting Complex/Cyclosome (APC/C)-dependent ubiquitination > APC/C E3 ubiquitin protein ligase complex > platform subcomplex (3); Cell cycle organisation > mitosis and meiosis > metaphase to anaphase transition > Anaphase-Promoting Complex/Cyclosome (APC/C)-dependent ubiquitination > APC/C E3 ubiquitin protein ligase complex > arc lamp subcomplex (8); Cell cycle organisation > mitosis and meiosis > metaphase to anaphase transition > Anaphase-Promoting Complex/Cyclosome (APC/C)-dependent ubiquitination > APC/C E3 ubiquitin protein ligase complex > catalytic core subcomplex (2)

Cell cycle organisation > mitosis and meiosis > metaphase to anaphase transition > Anaphase-Promoting Complex/Cyclosome (APC/C)-dependent ubiquitination > APC/C E3 ubiquitin protein ligase complex > platform subcomplex (3):
HanXRQChr17g0551051, HanXRQChr14g0459601, HanXRQChr10g0292821

Cell cycle organisation > mitosis and meiosis > metaphase to anaphase transition > Anaphase-Promoting Complex/Cyclosome (APC/C)-dependent ubiquitination > APC/C E3 ubiquitin protein ligase complex > arc lamp subcomplex (8):
HanXRQChr04g0114411 HanXRQChr05g0155441 HanXRQChr11g0331031 HanXRQChr13g0410111 HanXRQChr14g0438801 HanXRQChr15g0482131 HanXRQChr15g0482141 HanXRQChr15g0495211

Cell cycle organisation > mitosis and meiosis > metaphase to anaphase transition > Anaphase-Promoting Complex/Cyclosome (APC/C)-dependent ubiquitination > APC/C E3 ubiquitin protein ligase complex > catalytic core subcomplex (2):
- HanXRQChr12g0362121
- HanXRQChr09g0261331
